D-ribose degradation in Mycobacterium cookii

Class: Carbohydrate metabolism. Proteins placed by automatic annotation (unreviewed entries).

Member: deoxyribokinase (EC 2.7.1.229). Genes: rbsK (MCOO_14930, A0A7I7KVH6)
  2-deoxy-D-ribose + ATP = 2-deoxy-D-ribose 5-phosphate + ADP + H(+) [RHEA:30871]
